Organism: Vibrio gazogenes DSM 21264 = NBRC 103151. Proteins placed by automatic annotation (unreviewed entries).

Sub-pathway: D-fructose 6-phosphate from N-acetylneuraminate
Step 5 of 5: glucosamine-6-phosphate deaminase (EC 3.5.99.6). Genes: nagB (SAMN02745781_02927, A0A1M5DQ95)
  alpha-D-glucosamine 6-phosphate + H2O = beta-D-fructose 6-phosphate + NH4(+) [RHEA:12172]

Pathway: N-acetylneuraminate degradation (amino-sugar metabolism) in Vibrio gazogenes DSM 21264 = NBRC 103151.
